# Kaladp0001s0109 targets

Organism: Kalanchoe laxiflora
Source: PlantRegMap
Method: promoter scan with the factor's binding motif, no further support

Genes with the motif in their promoter (1532):
Kaladp0001s0039, Kaladp0001s0054, Kaladp0001s0063, Kaladp0001s0084, Kaladp0001s0113, Kaladp0001s0119, Kaladp0001s0128, Kaladp0001s0165, Kaladp0001s0166, Kaladp0001s0172, Kaladp0001s0185, Kaladp0001s0214, Kaladp0001s0271, Kaladp0001s0279, Kaladp0001s0309, Kaladp0002s0026, Kaladp0002s0043, Kaladp0002s0068, Kaladp0002s0069, Kaladp0002s0091, Kaladp0002s0102, Kaladp0002s0117, Kaladp0002s0118, Kaladp0003s0010, Kaladp0003s0030,
Kaladp0003s0049, Kaladp0003s0092, Kaladp0003s0158, Kaladp0003s0161, Kaladp0003s0163, Kaladp0003s0164, Kaladp0004s0007, Kaladp0004s0032, Kaladp0004s0033, Kaladp0006s0005, Kaladp0006s0010, Kaladp0006s0046, Kaladp0006s0047, Kaladp0006s0079, Kaladp0007s0043, Kaladp0007s0053, Kaladp0007s0060, Kaladp0007s0066, Kaladp0008s0063, Kaladp0008s0070, Kaladp0008s0077, Kaladp0008s0092, Kaladp0008s0094, Kaladp0008s0133, Kaladp0008s0137,
Kaladp0008s0141, Kaladp0008s0161, Kaladp0008s0191, Kaladp0008s0204, Kaladp0008s0205, Kaladp0008s0206, Kaladp0008s0250, Kaladp0008s0276, Kaladp0008s0315, Kaladp0008s0349, Kaladp0008s0350, Kaladp0008s0433, Kaladp0008s0467, Kaladp0008s0481, Kaladp0008s0491, Kaladp0008s0516, Kaladp0008s0517, Kaladp0008s0528, Kaladp0008s0529, Kaladp0008s0537, Kaladp0008s0538, Kaladp0008s0554, Kaladp0008s0571, Kaladp0008s0633, Kaladp0008s0643,
Kaladp0008s0665, Kaladp0008s0666, Kaladp0008s0675, Kaladp0008s0687, Kaladp0008s0695, Kaladp0008s0696, Kaladp0008s0706, Kaladp0008s0733, Kaladp0008s0737, Kaladp0008s0745, Kaladp0008s0755, Kaladp0008s0756, Kaladp0008s0757, Kaladp0008s0758, Kaladp0008s0760, Kaladp0008s0765, Kaladp0008s0790, Kaladp0008s0791, Kaladp0008s0794, Kaladp0008s0803, Kaladp0008s0820, Kaladp0008s0842, Kaladp0008s0843, Kaladp0008s0855, Kaladp0008s0892,
Kaladp0008s0893, Kaladp0008s0896, Kaladp0009s0009, Kaladp0009s0012, Kaladp0009s0016, Kaladp0009s0031, Kaladp0009s0032, Kaladp0009s0033, Kaladp0009s0042, Kaladp0009s0068, Kaladp0010s0007, Kaladp0010s0010, Kaladp0010s0027, Kaladp0010s0044, Kaladp0010s0055, Kaladp0010s0058, Kaladp0010s0082, Kaladp0010s0088, Kaladp0010s0122, Kaladp0010s0123, Kaladp0010s0144, Kaladp0010s0147, Kaladp0010s0173, Kaladp0010s0183, Kaladp0010s0197,
Kaladp0010s0213, Kaladp0011s0018, Kaladp0011s0020, Kaladp0011s0024, Kaladp0011s0029, Kaladp0011s0037, Kaladp0011s0076, Kaladp0011s0107, Kaladp0011s0129, Kaladp0011s0153, Kaladp0011s0157, Kaladp0011s0160, Kaladp0011s0163, Kaladp0011s0165, Kaladp0011s0170, Kaladp0011s0190, Kaladp0011s0212, Kaladp0011s0245, Kaladp0011s0246, Kaladp0011s0273, Kaladp0011s0290, Kaladp0011s0365, Kaladp0011s0419, Kaladp0011s0420, Kaladp0011s0421,
Kaladp0011s0433, Kaladp0011s0443, Kaladp0011s0463, Kaladp0011s0468, Kaladp0011s0648, Kaladp0011s0668, Kaladp0011s0704, Kaladp0011s0748, Kaladp0011s0765, Kaladp0011s0766, Kaladp0011s0806, Kaladp0011s0838, Kaladp0011s0860, Kaladp0011s0879, Kaladp0011s0881, Kaladp0011s0894, Kaladp0011s0905, Kaladp0011s0969, Kaladp0011s0983, Kaladp0011s0996, Kaladp0011s1024, Kaladp0011s1036, Kaladp0011s1037, Kaladp0011s1038, Kaladp0011s1061,
Kaladp0011s1065, Kaladp0011s1074, Kaladp0011s1089, Kaladp0011s1133, Kaladp0011s1162, Kaladp0011s1173, Kaladp0011s1181, Kaladp0011s1188, Kaladp0011s1195, Kaladp0011s1204, Kaladp0011s1228, Kaladp0011s1253, Kaladp0011s1271, Kaladp0011s1301, Kaladp0011s1305, Kaladp0011s1360, Kaladp0012s0001, Kaladp0012s0035, Kaladp0012s0057, Kaladp0012s0077, Kaladp0012s0079, Kaladp0012s0093, Kaladp0014s0006, Kaladp0015s0007, Kaladp0015s0069,
Kaladp0015s0097, Kaladp0015s0098, Kaladp0015s0113, Kaladp0015s0170, Kaladp0015s0173, Kaladp0015s0179, Kaladp0015s0184, Kaladp0016s0058, Kaladp0016s0127, Kaladp0016s0135, Kaladp0016s0148, Kaladp0016s0174, Kaladp0016s0199, Kaladp0016s0200, Kaladp0016s0205, Kaladp0016s0214, Kaladp0016s0218, Kaladp0016s0221, Kaladp0016s0246, Kaladp0016s0253, Kaladp0016s0263, Kaladp0016s0277, Kaladp0016s0278, Kaladp0016s0283, Kaladp0016s0315,
Kaladp0016s0322, Kaladp0016s0323, Kaladp0016s0328, Kaladp0016s0405, Kaladp0018s0043, Kaladp0018s0050, Kaladp0018s0061, Kaladp0018s0077, Kaladp0018s0078, Kaladp0018s0080, Kaladp0018s0081, Kaladp0018s0082, Kaladp0018s0091, Kaladp0018s0105, Kaladp0018s0118, Kaladp0018s0123, Kaladp0018s0125, Kaladp0018s0139, Kaladp0018s0170, Kaladp0018s0187, Kaladp0018s0204, Kaladp0018s0216, Kaladp0018s0220, Kaladp0018s0226, Kaladp0018s0241,
Kaladp0018s0248, Kaladp0018s0280, Kaladp0018s0289, Kaladp0018s0294, Kaladp0018s0299, Kaladp0018s0308, Kaladp0019s0005, Kaladp0019s0016, Kaladp0019s0023, Kaladp0019s0035, Kaladp0019s0036, Kaladp0019s0050, Kaladp0019s0064, Kaladp0019s0069, Kaladp0019s0088, Kaladp0019s0091, Kaladp0020s0006, Kaladp0020s0023, Kaladp0020s0064, Kaladp0020s0067, Kaladp0020s0087, Kaladp0020s0090, Kaladp0020s0136, Kaladp0020s0142, Kaladp0020s0173,
Kaladp0020s0195, Kaladp0020s0199, Kaladp0021s0008, Kaladp0021s0013, Kaladp0021s0015, Kaladp0021s0063, Kaladp0022s0075, Kaladp0022s0081, Kaladp0022s0091, Kaladp0022s0119, Kaladp0022s0163, Kaladp0022s0164, Kaladp0022s0212, Kaladp0022s0222, Kaladp0022s0232, Kaladp0023s0004, Kaladp0023s0006, Kaladp0023s0026, Kaladp0023s0036, Kaladp0023s0049, Kaladp0023s0070, Kaladp0023s0089, Kaladp0024s0008, Kaladp0024s0025, Kaladp0024s0055,
Kaladp0024s0101, Kaladp0024s0102, Kaladp0024s0122, Kaladp0024s0146, Kaladp0024s0167, Kaladp0024s0282, Kaladp0024s0299, Kaladp0024s0302, Kaladp0024s0312, Kaladp0024s0331, Kaladp0024s0355, Kaladp0024s0366, Kaladp0024s0369, Kaladp0024s0387, Kaladp0024s0396, Kaladp0024s0452, Kaladp0024s0459, Kaladp0024s0474, Kaladp0024s0493, Kaladp0024s0509, Kaladp0024s0517, Kaladp0024s0617, Kaladp0024s0629, Kaladp0024s0636, Kaladp0024s0656,
Kaladp0024s0660, Kaladp0024s0685, Kaladp0024s0701, Kaladp0024s0705, Kaladp0024s0760, Kaladp0024s0764, Kaladp0024s0767, Kaladp0024s0768, Kaladp0024s0769, Kaladp0024s0795, Kaladp0024s0839, Kaladp0024s0841, Kaladp0024s0883, Kaladp0024s0890, Kaladp0024s0913, Kaladp0024s0928, Kaladp0024s0929, Kaladp0024s0949, Kaladp0024s0963, Kaladp0025s0001, Kaladp0025s0022, Kaladp0025s0036, Kaladp0026s0038, Kaladp0026s0088, Kaladp0026s0100,
Kaladp0026s0120, Kaladp0026s0121, Kaladp0026s0139, Kaladp0026s0141, Kaladp0027s0035, Kaladp0027s0036, Kaladp0027s0044, Kaladp0027s0045, Kaladp0027s0046, Kaladp0027s0065, Kaladp0027s0066, Kaladp0027s0074, Kaladp0028s0025, Kaladp0028s0041, Kaladp0028s0050, Kaladp0028s0056, Kaladp0028s0062, Kaladp0028s0066, Kaladp0028s0069, Kaladp0028s0070, Kaladp0028s0075, Kaladp0029s0040, Kaladp0029s0062, Kaladp0029s0066, Kaladp0029s0071,
Kaladp0029s0078, Kaladp0029s0085, Kaladp0029s0099, Kaladp0029s0115, Kaladp0029s0140, Kaladp0029s0149, Kaladp0029s0160, Kaladp0030s0045, Kaladp0030s0066, Kaladp0030s0071, Kaladp0030s0079, Kaladp0030s0080, Kaladp0030s0081, Kaladp0030s0107, Kaladp0030s0121, Kaladp0030s0127, Kaladp0031s0045, Kaladp0031s0046, Kaladp0031s0061, Kaladp0031s0075, Kaladp0031s0082, Kaladp0031s0097, Kaladp0031s0121, Kaladp0032s0021, Kaladp0032s0092,
Kaladp0032s0115, Kaladp0032s0143, Kaladp0032s0151, Kaladp0032s0157, Kaladp0032s0162, Kaladp0032s0164, Kaladp0032s0182, Kaladp0032s0203, Kaladp0032s0212, Kaladp0032s0254, Kaladp0032s0265, Kaladp0032s0276, Kaladp0032s0285, Kaladp0032s0287, Kaladp0032s0313, Kaladp0032s0314, Kaladp0032s0321, Kaladp0032s0338, Kaladp0032s0374, Kaladp0032s0455, Kaladp0033s0026, Kaladp0033s0082, Kaladp0033s0105, Kaladp0033s0109, Kaladp0033s0126,
Kaladp0033s0173, Kaladp0033s0186, Kaladp0033s0205, Kaladp0033s0213, Kaladp0033s0229, Kaladp0033s0240, Kaladp0033s0242, Kaladp0033s0243, Kaladp0033s0275, Kaladp0033s0277, Kaladp0033s0281, Kaladp0033s0311, Kaladp0033s0325, Kaladp0034s0019, Kaladp0034s0025, Kaladp0034s0055, Kaladp0034s0088, Kaladp0034s0110, Kaladp0034s0161, Kaladp0034s0163, Kaladp0034s0177, Kaladp0034s0179, Kaladp0034s0193, Kaladp0035s0015, Kaladp0035s0042,
Kaladp0035s0047, Kaladp0035s0065, Kaladp0035s0067, Kaladp0036s0069, Kaladp0036s0072, Kaladp0036s0087, Kaladp0036s0088, Kaladp0036s0095, Kaladp0036s0097, Kaladp0036s0114, Kaladp0036s0130, Kaladp0036s0141, Kaladp0036s0161, Kaladp0036s0170, Kaladp0036s0175, Kaladp0036s0196, Kaladp0036s0214, Kaladp0036s0241, Kaladp0036s0306, Kaladp0036s0307, Kaladp0036s0320, Kaladp0037s0018, Kaladp0037s0042, Kaladp0037s0043, Kaladp0037s0146,
Kaladp0037s0152, Kaladp0037s0156, Kaladp0037s0181, Kaladp0037s0185, Kaladp0037s0198, Kaladp0037s0212, Kaladp0037s0216, Kaladp0037s0218, Kaladp0037s0237, Kaladp0037s0242, Kaladp0037s0243, Kaladp0037s0251, Kaladp0037s0272, Kaladp0037s0328, Kaladp0037s0333, Kaladp0037s0347, Kaladp0037s0390, Kaladp0037s0405, Kaladp0037s0406, Kaladp0037s0423, Kaladp0037s0434, Kaladp0037s0470, Kaladp0037s0500, Kaladp0038s0051, Kaladp0038s0054,
Kaladp0038s0074, Kaladp0038s0097, Kaladp0038s0099, Kaladp0039s0051, Kaladp0039s0084, Kaladp0039s0109, Kaladp0039s0159, Kaladp0039s0195, Kaladp0039s0204, Kaladp0039s0215, Kaladp0039s0220, Kaladp0039s0221, Kaladp0039s0230, Kaladp0039s0231, Kaladp0039s0232, Kaladp0039s0241, Kaladp0039s0242, Kaladp0039s0250, Kaladp0039s0273, Kaladp0039s0282, Kaladp0039s0292, Kaladp0039s0404, Kaladp0039s0406, Kaladp0039s0452, Kaladp0039s0454,
Kaladp0039s0476, Kaladp0039s0482, Kaladp0039s0502, Kaladp0039s0513, Kaladp0039s0570, Kaladp0039s0578, Kaladp0039s0606, Kaladp0039s0672, Kaladp0039s0673, Kaladp0039s0696, Kaladp0039s0711, Kaladp0039s0733, Kaladp0039s0742, Kaladp0039s0743, Kaladp0040s0021, Kaladp0040s0035, Kaladp0040s0064, Kaladp0040s0080, Kaladp0040s0131, Kaladp0040s0136, Kaladp0040s0147, Kaladp0040s0173, Kaladp0040s0218, Kaladp0040s0243, Kaladp0040s0244,
Kaladp0040s0246, Kaladp0040s0249, Kaladp0040s0257, Kaladp0040s0264, Kaladp0040s0294, Kaladp0040s0295, Kaladp0040s0400, Kaladp0040s0406, Kaladp0040s0434, Kaladp0040s0489, Kaladp0040s0541, Kaladp0040s0543, Kaladp0040s0623, Kaladp0040s0633, Kaladp0040s0723, Kaladp0041s0006, Kaladp0041s0008, Kaladp0041s0052, Kaladp0042s0016, Kaladp0042s0031, Kaladp0042s0052, Kaladp0042s0064, Kaladp0042s0067, Kaladp0042s0099, Kaladp0042s0107,
Kaladp0042s0114, Kaladp0042s0162, Kaladp0042s0187, Kaladp0042s0190, Kaladp0042s0191, Kaladp0042s0203, Kaladp0042s0211, Kaladp0042s0242, Kaladp0042s0250, Kaladp0042s0257, Kaladp0042s0315, Kaladp0042s0362, Kaladp0042s0365, Kaladp0043s0066, Kaladp0043s0088, Kaladp0043s0103, Kaladp0043s0120, Kaladp0043s0127, Kaladp0043s0128, Kaladp0043s0142, Kaladp0043s0162, Kaladp0043s0163, Kaladp0043s0165, Kaladp0043s0166, Kaladp0043s0169,
Kaladp0043s0206, Kaladp0043s0207, Kaladp0043s0220, Kaladp0043s0224, Kaladp0043s0229, Kaladp0043s0230, Kaladp0043s0262, Kaladp0044s0027, Kaladp0044s0081, Kaladp0045s0014, Kaladp0045s0024, Kaladp0045s0025, Kaladp0045s0040, Kaladp0045s0057, Kaladp0045s0074, Kaladp0045s0081, Kaladp0045s0107, Kaladp0045s0112, Kaladp0045s0113, Kaladp0045s0125, Kaladp0045s0142, Kaladp0045s0143, Kaladp0045s0147, Kaladp0045s0148, Kaladp0045s0150,
Kaladp0045s0167, Kaladp0045s0209, Kaladp0045s0221, Kaladp0045s0233, Kaladp0045s0258, Kaladp0045s0259, Kaladp0045s0260, Kaladp0045s0288, Kaladp0045s0291, Kaladp0045s0314, Kaladp0045s0316, Kaladp0045s0322, Kaladp0045s0329, Kaladp0045s0377, Kaladp0045s0419, Kaladp0045s0446, Kaladp0045s0449, Kaladp0045s0450, Kaladp0045s0484, Kaladp0045s0509, Kaladp0046s0013, Kaladp0046s0026, Kaladp0046s0092, Kaladp0046s0112, Kaladp0046s0142,
Kaladp0046s0144, Kaladp0046s0150, Kaladp0046s0210, Kaladp0046s0229, Kaladp0046s0253, Kaladp0047s0015, Kaladp0047s0018, Kaladp0047s0029, Kaladp0047s0039, Kaladp0047s0051, Kaladp0047s0085, Kaladp0047s0086, Kaladp0047s0124, Kaladp0047s0128, Kaladp0047s0129, Kaladp0047s0134, Kaladp0047s0154, Kaladp0047s0190, Kaladp0047s0229, Kaladp0047s0274, Kaladp0048s0003, Kaladp0048s0010, Kaladp0048s0043, Kaladp0048s0057, Kaladp0048s0058,
Kaladp0048s0065, Kaladp0048s0066, Kaladp0048s0098, Kaladp0048s0107, Kaladp0048s0178, Kaladp0048s0249, Kaladp0048s0313, Kaladp0048s0356, Kaladp0048s0372, Kaladp0048s0378, Kaladp0048s0417, Kaladp0048s0421, Kaladp0048s0427, Kaladp0048s0429, Kaladp0048s0438, Kaladp0048s0443, Kaladp0048s0448, Kaladp0048s0469, Kaladp0048s0479, Kaladp0048s0482, Kaladp0048s0487, Kaladp0048s0511, Kaladp0048s0512, Kaladp0048s0521, Kaladp0048s0522,
Kaladp0048s0532, Kaladp0048s0533, Kaladp0048s0548, Kaladp0048s0641, Kaladp0048s0647, Kaladp0048s0655, Kaladp0048s0664, Kaladp0048s0665, Kaladp0048s0668, Kaladp0048s0687, Kaladp0048s0689, Kaladp0048s0709, Kaladp0048s0747, Kaladp0048s0760, Kaladp0048s0787, Kaladp0048s0798, Kaladp0048s0821, Kaladp0048s0840, Kaladp0048s0888, Kaladp0048s0890, Kaladp0049s0021, Kaladp0049s0055, Kaladp0049s0061, Kaladp0049s0065, Kaladp0050s0034,
Kaladp0050s0036, Kaladp0050s0043, Kaladp0050s0064, Kaladp0050s0065, Kaladp0050s0066, Kaladp0050s0117, Kaladp0050s0125, Kaladp0050s0126, Kaladp0050s0161, Kaladp0050s0190, Kaladp0050s0206, Kaladp0050s0229, Kaladp0050s0230, Kaladp0050s0242, Kaladp0050s0250, Kaladp0050s0281, Kaladp0050s0307, Kaladp0050s0333, Kaladp0050s0335, Kaladp0050s0350, Kaladp0051s0018, Kaladp0051s0098, Kaladp0052s0022, Kaladp0053s0008, Kaladp0053s0018,
Kaladp0053s0072, Kaladp0053s0089, Kaladp0053s0106, Kaladp0053s0174, Kaladp0053s0183, Kaladp0053s0208, Kaladp0053s0230, Kaladp0053s0234, Kaladp0053s0245, Kaladp0053s0265, Kaladp0053s0277, Kaladp0053s0309, Kaladp0053s0320, Kaladp0053s0321, Kaladp0053s0359, Kaladp0053s0375, Kaladp0053s0382, Kaladp0053s0403, Kaladp0053s0410, Kaladp0053s0417, Kaladp0053s0419, Kaladp0053s0422, Kaladp0053s0427, Kaladp0053s0433, Kaladp0053s0441,
Kaladp0053s0442, Kaladp0053s0445, Kaladp0053s0450, Kaladp0053s0452, Kaladp0053s0455, Kaladp0053s0465, Kaladp0053s0482, Kaladp0053s0486, Kaladp0053s0496, Kaladp0053s0498, Kaladp0053s0540, Kaladp0053s0543, Kaladp0053s0545, Kaladp0053s0560, Kaladp0053s0660, Kaladp0054s0038, Kaladp0054s0048, Kaladp0054s0076, Kaladp0055s0010, Kaladp0055s0024, Kaladp0055s0035, Kaladp0055s0036, Kaladp0055s0037, Kaladp0055s0060, Kaladp0055s0087,
Kaladp0055s0091, Kaladp0055s0115, Kaladp0055s0118, Kaladp0055s0121, Kaladp0055s0125, Kaladp0055s0126, Kaladp0055s0133, Kaladp0055s0134, Kaladp0055s0135, Kaladp0055s0151, Kaladp0055s0192, Kaladp0055s0221, Kaladp0055s0232, Kaladp0055s0234, Kaladp0055s0241, Kaladp0055s0242, Kaladp0055s0246, Kaladp0055s0248, Kaladp0055s0283, Kaladp0055s0284, Kaladp0055s0327, Kaladp0055s0328, Kaladp0055s0360, Kaladp0055s0377, Kaladp0055s0401,
Kaladp0055s0417, Kaladp0055s0440, Kaladp0055s0459, Kaladp0055s0461, Kaladp0055s0546, Kaladp0056s0016, Kaladp0056s0074, Kaladp0056s0117, Kaladp0056s0139, Kaladp0056s0149, Kaladp0056s0153, Kaladp0057s0012, Kaladp0057s0048, Kaladp0057s0097, Kaladp0057s0108, Kaladp0057s0150, Kaladp0058s0007, Kaladp0058s0010, Kaladp0058s0022, Kaladp0058s0057, Kaladp0058s0060, Kaladp0058s0064, Kaladp0058s0143, Kaladp0058s0165, Kaladp0058s0169,
Kaladp0058s0211, Kaladp0058s0238, Kaladp0058s0275, Kaladp0058s0278, Kaladp0058s0280, Kaladp0058s0281, Kaladp0058s0305, Kaladp0058s0310, Kaladp0058s0337, Kaladp0058s0343, Kaladp0058s0362, Kaladp0058s0379, Kaladp0058s0389, Kaladp0058s0402, Kaladp0058s0480, Kaladp0058s0499, Kaladp0058s0502, Kaladp0058s0515, Kaladp0058s0525, Kaladp0058s0627, Kaladp0058s0628, Kaladp0058s0631, Kaladp0058s0643, Kaladp0058s0646, Kaladp0059s0006,
Kaladp0059s0019, Kaladp0059s0025, Kaladp0059s0036, Kaladp0059s0043, Kaladp0059s0044, Kaladp0059s0046, Kaladp0059s0048, Kaladp0059s0059, Kaladp0059s0128, Kaladp0059s0136, Kaladp0059s0141, Kaladp0059s0166, Kaladp0059s0181, Kaladp0059s0186, Kaladp0059s0207, Kaladp0059s0242, Kaladp0059s0258, Kaladp0059s0279, Kaladp0059s0280, Kaladp0059s0309, Kaladp0059s0312, Kaladp0059s0330, Kaladp0059s0337, Kaladp0059s0346, Kaladp0059s0358,
Kaladp0060s0003, Kaladp0060s0009, Kaladp0060s0016, Kaladp0060s0042, Kaladp0060s0045, Kaladp0060s0060, Kaladp0060s0076, Kaladp0060s0077, Kaladp0060s0090, Kaladp0060s0091, Kaladp0060s0101, Kaladp0060s0107, Kaladp0060s0153, Kaladp0060s0166, Kaladp0060s0168, Kaladp0060s0175, Kaladp0060s0195, Kaladp0060s0198, Kaladp0060s0200, Kaladp0060s0206, Kaladp0060s0215, Kaladp0060s0264, Kaladp0060s0265, Kaladp0060s0279, Kaladp0060s0285,
Kaladp0060s0314, Kaladp0060s0328, Kaladp0060s0340, Kaladp0060s0341, Kaladp0060s0351, Kaladp0060s0372, Kaladp0060s0373, Kaladp0060s0387, Kaladp0060s0402, Kaladp0060s0428, Kaladp0060s0435, Kaladp0060s0461, Kaladp0060s0468, Kaladp0060s0485, Kaladp0060s0503, Kaladp0061s0043, Kaladp0061s0065, Kaladp0061s0069, Kaladp0061s0076, Kaladp0061s0087, Kaladp0061s0103, Kaladp0061s0119, Kaladp0061s0144, Kaladp0061s0175, Kaladp0062s0007,
Kaladp0062s0010, Kaladp0062s0030, Kaladp0062s0060, Kaladp0062s0084, Kaladp0062s0096, Kaladp0062s0098, Kaladp0062s0106, Kaladp0062s0125, Kaladp0062s0132, Kaladp0062s0133, Kaladp0062s0136, Kaladp0062s0141, Kaladp0062s0152, Kaladp0062s0188, Kaladp0062s0189, Kaladp0062s0211, Kaladp0062s0212, Kaladp0062s0224, Kaladp0063s0057, Kaladp0063s0063, Kaladp0064s0027, Kaladp0064s0034, Kaladp0064s0094, Kaladp0064s0112, Kaladp0064s0113,
Kaladp0064s0153, Kaladp0064s0161, Kaladp0065s0018, Kaladp0065s0033, Kaladp0066s0026, Kaladp0066s0030, Kaladp0066s0062, Kaladp0066s0079, Kaladp0066s0080, Kaladp0066s0114, Kaladp0066s0115, Kaladp0067s0005, Kaladp0067s0044, Kaladp0067s0051, Kaladp0067s0086, Kaladp0067s0146, Kaladp0067s0149, Kaladp0067s0182, Kaladp0067s0200, Kaladp0067s0210, Kaladp0067s0217, Kaladp0067s0219, Kaladp0067s0241, Kaladp0067s0259, Kaladp0067s0275,
Kaladp0067s0304, Kaladp0068s0044, Kaladp0068s0049, Kaladp0068s0052, Kaladp0068s0055, Kaladp0068s0077, Kaladp0068s0105, Kaladp0068s0148, Kaladp0068s0149, Kaladp0068s0156, Kaladp0068s0199, Kaladp0068s0203, Kaladp0068s0233, Kaladp0068s0243, Kaladp0068s0250, Kaladp0068s0315, Kaladp0068s0324, Kaladp0068s0356, Kaladp0069s0002, Kaladp0069s0022, Kaladp0069s0035, Kaladp0069s0103, Kaladp0069s0105, Kaladp0070s0005, Kaladp0070s0012,
Kaladp0070s0013, Kaladp0070s0016, Kaladp0070s0045, Kaladp0070s0052, Kaladp0070s0059, Kaladp0070s0062, Kaladp0070s0091, Kaladp0070s0096, Kaladp0070s0104, Kaladp0070s0107, Kaladp0070s0162, Kaladp0070s0164, Kaladp0071s0037, Kaladp0071s0045, Kaladp0071s0087, Kaladp0071s0088, Kaladp0071s0102, Kaladp0071s0103, Kaladp0071s0116, Kaladp0071s0117, Kaladp0071s0119, Kaladp0071s0146, Kaladp0071s0149, Kaladp0071s0161, Kaladp0071s0163,
Kaladp0071s0170, Kaladp0071s0222, Kaladp0071s0224, Kaladp0071s0225, Kaladp0071s0245, Kaladp0071s0246, Kaladp0071s0253, Kaladp0071s0263, Kaladp0071s0269, Kaladp0071s0270, Kaladp0071s0295, Kaladp0071s0350, Kaladp0071s0365, Kaladp0071s0369, Kaladp0071s0373, Kaladp0071s0374, Kaladp0071s0381, Kaladp0071s0389, Kaladp0071s0398, Kaladp0071s0399, Kaladp0071s0400, Kaladp0071s0417, Kaladp0071s0418, Kaladp0071s0421, Kaladp0071s0444,
Kaladp0071s0449, Kaladp0072s0062, Kaladp0073s0007, Kaladp0073s0078, Kaladp0073s0080, Kaladp0073s0110, Kaladp0073s0116, Kaladp0075s0003, Kaladp0075s0018, Kaladp0075s0044, Kaladp0075s0045, Kaladp0076s0020, Kaladp0076s0029, Kaladp0076s0030, Kaladp0076s0050, Kaladp0076s0058, Kaladp0076s0099, Kaladp0076s0201, Kaladp0076s0216, Kaladp0076s0255, Kaladp0076s0256, Kaladp0076s0273, Kaladp0076s0282, Kaladp0076s0290, Kaladp0076s0302,
Kaladp0076s0345, Kaladp0076s0396, Kaladp0076s0417, Kaladp0076s0418, Kaladp0078s0021, Kaladp0078s0030, Kaladp0079s0046, Kaladp0079s0062, Kaladp0079s0078, Kaladp0079s0083, Kaladp0079s0129, Kaladp0079s0130, Kaladp0079s0132, Kaladp0079s0140, Kaladp0079s0151, Kaladp0079s0159, Kaladp0079s0173, Kaladp0079s0176, Kaladp0079s0185, Kaladp0080s0011, Kaladp0080s0015, Kaladp0080s0017, Kaladp0080s0018, Kaladp0080s0039, Kaladp0080s0094,
Kaladp0080s0120, Kaladp0080s0143, Kaladp0081s0026, Kaladp0081s0047, Kaladp0081s0049, Kaladp0081s0081, Kaladp0081s0111, Kaladp0081s0126, Kaladp0081s0159, Kaladp0081s0223, Kaladp0081s0250, Kaladp0081s0263, Kaladp0081s0293, Kaladp0081s0301, Kaladp0081s0320, Kaladp0081s0338, Kaladp0081s0353, Kaladp0081s0390, Kaladp0081s0391, Kaladp0082s0009, Kaladp0082s0015, Kaladp0082s0047, Kaladp0082s0052, Kaladp0082s0074, Kaladp0082s0087,
Kaladp0082s0152, Kaladp0082s0191, Kaladp0083s0067, Kaladp0083s0076, Kaladp0084s0012, Kaladp0084s0022, Kaladp0084s0041, Kaladp0084s0067, Kaladp0085s0081, Kaladp0085s0099, Kaladp0085s0100, Kaladp0085s0111, Kaladp0085s0140, Kaladp0086s0018, Kaladp0086s0048, Kaladp0086s0058, Kaladp0087s0009, Kaladp0087s0025, Kaladp0087s0029, Kaladp0087s0132, Kaladp0087s0200, Kaladp0088s0040, Kaladp0088s0053, Kaladp0088s0076, Kaladp0088s0084,
Kaladp0088s0094, Kaladp0088s0096, Kaladp0088s0107, Kaladp0088s0122, Kaladp0089s0002, Kaladp0089s0031, Kaladp0089s0061, Kaladp0089s0113, Kaladp0090s0034, Kaladp0090s0054, Kaladp0090s0065, Kaladp0090s0071, Kaladp0091s0009, Kaladp0091s0010, Kaladp0091s0023, Kaladp0091s0030, Kaladp0091s0055, Kaladp0091s0065, Kaladp0091s0078, Kaladp0091s0127, Kaladp0091s0132, Kaladp0091s0154, Kaladp0092s0009, Kaladp0092s0015, Kaladp0092s0016,
Kaladp0092s0021, Kaladp0092s0023, Kaladp0092s0046, Kaladp0092s0078, Kaladp0092s0085, Kaladp0092s0226, Kaladp0093s0009, Kaladp0093s0093, Kaladp0093s0105, Kaladp0093s0106, Kaladp0093s0176, Kaladp0094s0020, Kaladp0094s0035, Kaladp0094s0092, Kaladp0094s0095, Kaladp0094s0098, Kaladp0094s0106, Kaladp0095s0001, Kaladp0095s0028, Kaladp0095s0049, Kaladp0095s0061, Kaladp0095s0062, Kaladp0095s0093, Kaladp0095s0094, Kaladp0095s0109,
Kaladp0095s0129, Kaladp0095s0156, Kaladp0095s0162, Kaladp0095s0174, Kaladp0095s0211, Kaladp0095s0249, Kaladp0095s0271, Kaladp0095s0310, Kaladp0095s0334, Kaladp0095s0343, Kaladp0095s0389, Kaladp0095s0400, Kaladp0095s0426, Kaladp0095s0447, Kaladp0095s0467, Kaladp0095s0480, Kaladp0095s0525, Kaladp0095s0535, Kaladp0095s0538, Kaladp0095s0544, Kaladp0095s0545, Kaladp0095s0551, Kaladp0095s0562, Kaladp0095s0589, Kaladp0095s0628,
Kaladp0095s0687, Kaladp0095s0688, Kaladp0095s0691, Kaladp0095s0778, Kaladp0095s0804, Kaladp0095s0840, Kaladp0096s0013, Kaladp0096s0058, Kaladp0096s0083, Kaladp0096s0114, Kaladp0096s0149, Kaladp0096s0164, Kaladp0098s0079, Kaladp0098s0106, Kaladp0098s0124, Kaladp0098s0137, Kaladp0098s0138, Kaladp0098s0170, Kaladp0098s0190, Kaladp0098s0194, Kaladp0098s0197, Kaladp0098s0199, Kaladp0098s0235, Kaladp0099s0020, Kaladp0099s0026,
Kaladp0099s0035, Kaladp0099s0056, Kaladp0099s0080, Kaladp0099s0084, Kaladp0099s0129, Kaladp0100s0027, Kaladp0100s0039, Kaladp0100s0087, Kaladp0100s0121, Kaladp0100s0123, Kaladp0101s0041, Kaladp0101s0042, Kaladp0101s0059, Kaladp0101s0067, Kaladp0101s0084, Kaladp0101s0097, Kaladp0101s0098, Kaladp0101s0105, Kaladp0101s0118, Kaladp0101s0119, Kaladp0101s0160, Kaladp0101s0193, Kaladp0101s0239, Kaladp0101s0253, Kaladp0101s0265,
Kaladp0101s0268, Kaladp0101s0279, Kaladp0101s0294, Kaladp0102s0004, Kaladp0102s0020, Kaladp0102s0039, Kaladp0102s0045, Kaladp0102s0063, Kaladp0102s0066, Kaladp0102s0067, Kaladp0102s0069, Kaladp0102s0078, Kaladp0102s0090, Kaladp0102s0116, Kaladp0102s0119, Kaladp0102s0124, Kaladp0102s0128, Kaladp0102s0136, Kaladp0102s0141, Kaladp0102s0146, Kaladp0102s0158, Kaladp0103s0009, Kaladp0109s0001, Kaladp0110s0011, Kaladp0116s0001,
Kaladp0131s0007, Kaladp0131s0008, Kaladp0131s0032, Kaladp0131s0039, Kaladp0151s0002, Kaladp0152s0024, Kaladp0154s0001, Kaladp0158s0003, Kaladp0158s0010, Kaladp0172s0002, Kaladp0192s0043, Kaladp0201s0003, Kaladp0208s0016, Kaladp0208s0021, Kaladp0232s0002, Kaladp0233s0006, Kaladp0249s0002, Kaladp0254s0009, Kaladp0260s0001, Kaladp0262s0019, Kaladp0262s0021, Kaladp0268s0003, Kaladp0271s0002, Kaladp0279s0002, Kaladp0279s0003,
Kaladp0279s0004, Kaladp0316s0003, Kaladp0337s0005, Kaladp0337s0006, Kaladp0367s0001, Kaladp0375s0004, Kaladp0375s0019, Kaladp0384s0001, Kaladp0393s0005, Kaladp0393s0007, Kaladp0395s0029, Kaladp0395s0034, Kaladp0401s0004, Kaladp0418s0019, Kaladp0418s0020, Kaladp0418s0027, Kaladp0427s0010, Kaladp0427s0019, Kaladp0439s0002, Kaladp0442s0031, Kaladp0472s0033, Kaladp0476s0008, Kaladp0476s0018, Kaladp0476s0020, Kaladp0487s0002,
Kaladp0488s0025, Kaladp0490s0010, Kaladp0490s0011, Kaladp0500s0001, Kaladp0515s0028, Kaladp0515s0072, Kaladp0515s0073, Kaladp0515s0124, Kaladp0515s0125, Kaladp0515s0136, Kaladp0515s0169, Kaladp0515s0173, Kaladp0515s0176, Kaladp0515s0200, Kaladp0515s0208, Kaladp0515s0228, Kaladp0515s0235, Kaladp0520s0009, Kaladp0520s0014, Kaladp0538s0019, Kaladp0538s0032, Kaladp0548s0002, Kaladp0550s0008, Kaladp0550s0010, Kaladp0550s0032,
Kaladp0550s0033, Kaladp0550s0042, Kaladp0550s0045, Kaladp0550s0058, Kaladp0550s0068, Kaladp0552s0001, Kaladp0552s0002, Kaladp0566s0005, Kaladp0574s0007, Kaladp0574s0010, Kaladp0577s0009, Kaladp0577s0018, Kaladp0577s0020, Kaladp0589s0001, Kaladp0606s0020, Kaladp0607s0012, Kaladp0607s0024, Kaladp0607s0032, Kaladp0607s0033, Kaladp0607s0039, Kaladp0607s0046, Kaladp0607s0050, Kaladp0610s0006, Kaladp0610s0007, Kaladp0616s0004,
Kaladp0630s0008, Kaladp0630s0041, Kaladp0630s0071, Kaladp0664s0001, Kaladp0666s0001, Kaladp0666s0004, Kaladp0666s0009, Kaladp0666s0011, Kaladp0666s0018, Kaladp0666s0037, Kaladp0674s0003, Kaladp0674s0024, Kaladp0674s0033, Kaladp0674s0101, Kaladp0674s0134, Kaladp0674s0140, Kaladp0674s0165, Kaladp0674s0166, Kaladp0674s0172, Kaladp0674s0188, Kaladp0674s0196, Kaladp0692s0001, Kaladp0747s0008, Kaladp0748s0004, Kaladp0748s0020,
Kaladp0748s0021, Kaladp0748s0030, Kaladp0748s0033, Kaladp0773s0006, Kaladp0773s0008, Kaladp0777s0001, Kaladp0808s0007, Kaladp0808s0024, Kaladp0808s0032, Kaladp0808s0036, Kaladp0808s0039, Kaladp0808s0044, Kaladp0809s0040, Kaladp0809s0081, Kaladp0809s0125, Kaladp0824s0007, Kaladp0824s0008, Kaladp0834s0004, Kaladp0840s0021, Kaladp0844s0010, Kaladp0864s0007, Kaladp0867s0029, Kaladp0867s0039, Kaladp0867s0042, Kaladp0868s0009,
Kaladp0872s0005, Kaladp0872s0030, Kaladp0878s0001, Kaladp0878s0007, Kaladp0878s0008, Kaladp0878s0050, Kaladp0902s0013, Kaladp0909s0001, Kaladp0911s0009, Kaladp0921s0004, Kaladp0951s0004, Kaladp0955s0019, Kaladp0964s0005, Kaladp1000s0001, Kaladp1000s0002, Kaladp1002s0001, Kaladp1002s0003, Kaladp1006s0018, Kaladp1006s0027, Kaladp1024s0001, Kaladp1038s0004, Kaladp1038s0010, Kaladp1047s0002, Kaladp1071s0016, Kaladp1106s0002,
Kaladp1129s0021, Kaladp1129s0037, Kaladp1129s0038, Kaladp1129s0052, Kaladp1153s0007, Kaladp1177s0001, Kaladp1183s0011, Kaladp1192s0002, Kaladp1198s0002, Kaladp1198s0004, Kaladp1205s0002, Kaladp1221s0007, Kaladp1221s0028, Kaladp1221s0031, Kaladp1222s0008, Kaladp1222s0037, Kaladp1228s0002, Kaladp1241s0005, Kaladp1246s0005, Kaladp1251s0005, Kaladp1262s0002, Kaladp1262s0006, Kaladp1262s0011, Kaladp1295s0027, Kaladp1314s0003,
Kaladp1316s0001, Kaladp1319s0004, Kaladp1319s0005, Kaladp1319s0022, Kaladp1319s0040, Kaladp1324s0037, Kaladp1324s0038
